Pentose phosphate pathway in Kaistella carnis

Class: Carbohydrate degradation. Proteins placed by automatic annotation (unreviewed entries).

Sub-pathway: D-glyceraldehyde 3-phosphate and beta-D-fructose 6-phosphate from D-ribose 5-phosphate and D-xylulose 5-phosphate (non-oxidative stage)
Step 2 of 3: transaldolase (EC 2.2.1.2). Genes: fsa (EIB73_04525, A0A3G8XG58), tal (EIB73_03085, A0A3G8XHL9)
  D-sedoheptulose 7-phosphate + D-glyceraldehyde 3-phosphate = D-erythrose 4-phosphate + beta-D-fructose 6-phosphate [RHEA:17053]

Sub-pathway: D-ribulose 5-phosphate from D-glucose 6-phosphate (oxidative stage)
Step 1 of 3: glucose-6-phosphate dehydrogenase (NADP(+)) (EC 1.1.1.49); glucose-6-phosphate dehydrogenase [NAD(P)(+)] (EC 1.1.1.363). Genes: zwf (EIB73_03075, A0A3G8XVL5)
  D-glucose 6-phosphate + NADP(+) = 6-phospho-D-glucono-1,5-lactone + NADPH + H(+) [RHEA:15841]
Step 2 of 3: 6-phosphogluconolactonase (EC 3.1.1.31). Genes: pgl (EIB73_03070, A0A3G8XFC8)
  6-phospho-D-glucono-1,5-lactone + H2O = 6-phospho-D-gluconate + H(+) [RHEA:12556]
Step 3 of 3: phosphogluconate dehydrogenase (NADP(+)-dependent, decarboxylating) (EC 1.1.1.44). Genes: gndA (EIB73_03080, A0A3G8XKH1)
  6-phospho-D-gluconate + NADP(+) = D-ribulose 5-phosphate + CO2 + NADPH [RHEA:10116]
